EMBL GEMs Streptomyces roseoverticillatus NRRL B 3500: genome-scale metabolic model of Streptomyces roseoverticillatus NRRL B 3500
Built automatically with CarveMe from the RefSeq genome (Machado et al. 2018, PMID 30192979).

The model has 1724 reactions, 1209 metabolites and 970 genes. Metabolites by compartment: cytosol 809, periplasm 212, extracellular space 188.
The model file names no subsystems; reactions are grouped by the subsystem or pathway that their identifiers have in BiGG, VMH, KEGG or MetaCyc, so a group may be only a fragment of its pathway.

Subsystems (reactions, genes):
- Exchange and demand reactions: 189, 0
- Transport, Inner Membrane: 143, 69
- Cofactor and Prosthetic Group Biosynthesis: 127, 122
- Cell Envelope Biosynthesis: 106, 54
- Nucleotide Salvage Pathway: 103, 62
- Transport, Outer Membrane Porin: 97, 2
- Glycerophospholipid metabolism: 91, 19
- Alternate Carbon Metabolism: 76, 92
- Transport: 74, 69
- Membrane Lipid Metabolism: 51, 37
- Transport, extracellular: 38, 24
- Arginine and proline metabolism: 35, 40
- Inorganic Ion Transport and Metabolism: 32, 16
- Reactions with no subsystem: 22, 15
- Valine, leucine, and isoleucine metabolism: 20, 17
- Purine and Pyrimidine Biosynthesis: 20, 24
- Tyrosine, Tryptophan, and Phenylalanine Metabolism: 19, 25
- Glycolysis / Gluconeogenesis: 19, 28
- Transport, Outer Membrane: 18, 2
- Methionine Metabolism: 18, 13
- Oxidative Phosphorylation: 17, 41
- Histidine metabolism: 16, 18
- Membrane Metabolism: 13, 7
- Threonine and Lysine Metabolism: 13, 18
- Citric Acid Cycle: 12, 24
- Aromatic Compound degradation: 12, 4
- Carbohydrates and related molecules: 11, 7
- Vitamins and Cofactor Biosynthesis: 11, 10
- Nitrogen metabolism: 11, 8
- Fatty Acid Metabolism: 11, 9
- Pyruvate metabolism: 10, 8
- Murein Recycling: 10, 10
- Glycine and Serine Metabolism: 10, 15
- Pentose phosphate pathway: 10, 13
- Folate Metabolism: 10, 8
- Murein Biosynthesis: 10, 6
- Alanine and Aspartate Metabolism: 9, 14
- PHAs Metabolism: 8, 1
- Cysteine Metabolism: 7, 12
- Amino acids and related molecules: 7, 5
- Anaplerotic Reactions: 7, 7
- Tyrosine metabolism: 6, 6
- Aromatic Compounds Degradation, B Ketoadipate pathway: 6, 6
- 4 hydroxyphenylacetate catabolism: 6, 5
- Lipids: 6, 7
- Lysine metabolism: 6, 6
- Fatty acid activation: 6, 6
- Central Metabolism: 6, 11
- Glutamate metabolism: 6, 10
- Nucleotides and nucleic acids: 5, 1
- Valine, leucine and isoleucine degradation: 5, 3
- Energy Metabolism: 5, 4
- TCA cycle: 4, 3
- Redox Metabolism: 4, 6
- Sulfur metabolism: 4, 4
- Methylglyoxal Metabolism: 4, 8
- Putative Transporters: 4, 4
- Polyprenyl Metabolism: 4, 1
- Pyrimidine metabolism: 4, 2
- Glyoxylate Metabolism: 4, 3
- Glycine, serine, alanine, and threonine metabolism: 4, 5
- Aromatic Acid Breakdown: 3, 2
- Fatty Acid Degradation: 3, 7
- Riboflavin metabolism: 3, 6
- Propanoate metabolism: 3, 6
- Butanoate metabolism: 3, 4
- Nucleotide Metabolism: 3, 3
- Amino Acid Metabolism: 3, 5
- Glycerolipid metabolism: 3, 6
- Other Amino Acid Metabolism: 3, 2
- Membrane bioenergetics: 3, 3
- Fructose and mannose metabolism: 3, 7
- Phosphate and sulfur: 3, 1
- Galactose metabolism: 3, 1
- Fatty acid synthesis: 3, 2
- Glycolysis: 2, 2
- Purine synthesis: 2, 1
- Coenzymes and prosthetic groups: 2, 2
- Glycine, serine and threonine metabolism: 2, 2
- Folate biosynthesis: 2, 3
- Glyoxylate and dicarboxylate metabolism: 2, 5
- Glutathione metabolism: 2, 2
- Channel-type facilitator: 2, 2
- Starch and sucrose metabolism: 2, 2
- Sugar Metabolism: 2, 2
- NAD Metabolism: 2, 1
- Biomass and maintenance functions: 2, 3
- Gluconeogenesis: 2, 3
- Cofactor Metabolism: 2, 1
- Benzoate degradation: 1, 3
- Urea cycle and metabolism of amino groups: 1, 1
- Aminosugars metabolism: 1, 1
- Nucleotides: 1, 1
- IMP Biosynthesis: 1, 3
- Ubiquinone Biosynthesis: 1, 1
- Cellulose Metabolism: 1, 0
- UTP/CTP de novo Synthesis: 1, 1
- Methane metabolism: 1, 2
- Iron uptake and metabolism: 1, 0
- Respiratory chain: 1, 2
- One carbon pool by folate: 1, 1
- Calvin cycle/Pentose phosphate pathway: 1, 1
- Terpenoid backbone biosynthesis: 1, 1
- Fatty acid elongation: 1, 2
- Inositol phosphate metabolism: 1, 1
- 1 2 Propanediol Catabolism: 1, 0
- Inositol Metabolism: 1, 1
- Nicotinate and nicotinamide metabolism: 1, 1
- Purine metabolism: 1, 1
- Other: 1, 0
- Nitrite metabolism: 1, 1
- CoA Biosynthesis: 1, 1
- Vitamin B6 metabolism: 1, 1
- Pyridoxine Metabolism: 1, 1
- Alternate Carbon source: 1, 0
- Secondary transporters: 1, 0
- Alanine, aspartate and glutamate metabolism: 1, 1
- Cofactor and Prosthetic Group Metabolism: 1, 3
- Tryptophan metabolism: 1, 4
- Aminosugar metabolism: 1, 2
- UREA CYCLE: 1, 4

Biomass reaction Biomass reaction: 0.000215957 10-Formyltetrahydrofolate + 0.497466 L-Alanine + 0.000215957 S-Adenosyl-L-methionine + 0.286451 L-Arginine + 0.233442 L-Asparagine + 0.233442 L-Aspartate + 52.4155 ATP + 0.00504062 Calcium + 0.00504062 Chloride + 0.000557809 Coenzyme A + 9.68419e-05 Co2+ + 0.129292 CTP + 0.000686609 Cu2+ + 0.0886878 L-Cysteine + 0.0253397 DATP + 0.0261638 DCTP + 0.0261638 DGTP + 0.0253397 DTTP + 0.000215957 Flavin adenine dinucleotide oxidized + 0.00650293 Fe2+ + 0.00756142 Fe3+ + 0.254849 L-Glutamine + 0.254849 L-Glutamate + 0.59329 Glycine + 0.208303 GTP + 47.0666 H2O + 0.0917461 L-Histidine + 0.281354 L-Isoleucine + 0.189029 Potassium + 0.436303 L-Leucine + 0.332324 L-Lysine + 0.148832 L-Methionine + 0.00840103 Magnesium + 0.000215957 5,10-Methylenetetrahydrofolate + 0.000669178 Mn2+ + 9.68419e-05 Menaquinol 8 + 0.00177318 Nicotinamide adenine dinucleotide + 0.000432883 Nicotinamide adenine dinucleotide phosphate + 0.179414 L-Phenylalanine + 0.214074 L-Proline + 0.000215957 Pyridoxal 5'-phosphate + 0.000215957 Riboflavin + 0.208977 L-Serine + 0.004201 Sulfate + 0.000215957 5,6,7,8-Tetrahydrofolate + 0.000215957 Thiamine diphosphate + 0.245675 L-Threonine + 0.0550478 L-Tryptophan + 0.133541 L-Tyrosine + 0.0968419 Undecaprenyl-diphospho-N-acetylmuramoyl-(N-acetylglucosamine)-L-ala-D-glu-meso-2,6-diaminopimeloyl-D-ala-D-ala + 0.139553 UTP + 0.409798 L-Valine + 0.000330231 Zinc => 52.2462 ADP + 52.2462 H+ + 52.242 Phosphate + 0.749462 Diphosphate